Pyrimidine metabolism in Psychrobacter glaciei
Subsystem of Psychrobacter_glaciei_S31_bc26_testmultiplegenomes (TheMEMOLab/SalmonMicrobialGenomeAtlas_SMGA), a genome-scale metabolic model of Psychrobacter glaciei. It holds 35 reactions and 25 genes.
The model file names no subsystems; reactions are grouped by the subsystem or pathway that their identifiers have in BiGG, VMH, KEGG or MetaCyc, so a group may be only a fragment of its pathway.

- ATP + 2do5hmc5dp -> ADP + 2do5hmc5tp in the cytosol. ATP 2 deoxy 5 hydroxymethylcytidine 5 diphosphate phosphotransferase (EC 2.7.4.6), encoded by Psychrobacter_glaciei_S31_bc26__testmultiplegenomes.RAST.CDS.1901.
- ATP + UDP <-> ADP + UTP in the cytosol. ATP UDP phosphotransferase (EC 2.7.4.6), encoded by Psychrobacter_glaciei_S31_bc26__testmultiplegenomes.RAST.CDS.1901.
- ATP + Ammonium + UTP -> 2 H+ + ADP + Phosphate + CTP in the cytosol. UTP ammonia ligase ADP forming (EC 6.3.4.2), encoded by Psychrobacter_glaciei_S31_bc26__testmultiplegenomes.RAST.CDS.541.
- H2O + CTP -> 2 H+ + Diphosphate + CMP in the cytosol. CTP diphosphohydrolase diphosphate forming (EC 3.6.1.-, 3.6.1.65, 3.6.1.8), encoded by Psychrobacter_glaciei_S31_bc26__testmultiplegenomes.RAST.CDS.2570.
- H2O + H+ + CTP -> Ammonium + UTP in the cytosol. CTP aminohydrolase (EC 3.5.4.13), encoded by Psychrobacter_glaciei_S31_bc26__testmultiplegenomes.RAST.CDS.810.
- ATP + H2O + L-Glutamine + UTP -> 2 H+ + ADP + Phosphate + L-Glutamate + CTP in the cytosol. UTP L glutamine amido ligase ADP forming (EC 6.3.4.2), encoded by Psychrobacter_glaciei_S31_bc26__testmultiplegenomes.RAST.CDS.541.
- ATP + CDP <-> ADP + CTP in the cytosol. ATP CDP phosphotransferase (EC 2.7.4.6), encoded by Psychrobacter_glaciei_S31_bc26__testmultiplegenomes.RAST.CDS.1901.
- H2O + UTP -> 2 H+ + Diphosphate + UMP in the cytosol. Uridine triphosphate pyrophosphohydrolase (EC 3.6.1.19, 3.6.1.8), encoded by Psychrobacter_glaciei_S31_bc26__testmultiplegenomes.RAST.CDS.2570.
- ATP + H+ + UMP <-> ADP + UDP in the cytosol. ATP UMP phosphotransferase (EC 2.7.4.14, 2.7.4.22, 2.7.4.4), encoded by Psychrobacter_glaciei_S31_bc26__testmultiplegenomes.RAST.CDS.668.
- H2O + UMP -> Phosphate + Uridine in the cytosol. Uridine 5 monophosphate phosphohydrolase (EC 3.1.3.5), encoded by Psychrobacter_glaciei_S31_bc26__testmultiplegenomes.RAST.CDS.2509 or Psychrobacter_glaciei_S31_bc26__testmultiplegenomes.RAST.CDS.116 or Psychrobacter_glaciei_S31_bc26__testmultiplegenomes.RAST.CDS.1888.
- H2O + CMP -> Phosphate + Cytidine in the cytosol. Cytidine 5 monophosphate phosphohydrolase (EC 3.1.3.5, 3.1.3.91), encoded by Psychrobacter_glaciei_S31_bc26__testmultiplegenomes.RAST.CDS.2509 or Psychrobacter_glaciei_S31_bc26__testmultiplegenomes.RAST.CDS.116 or Psychrobacter_glaciei_S31_bc26__testmultiplegenomes.RAST.CDS.1888.
- ATP + H+ + CMP <-> ADP + CDP in the cytosol. ATP CMP phosphotransferase (EC 2.7.4.14, 2.7.4.25), encoded by Psychrobacter_glaciei_S31_bc26__testmultiplegenomes.RAST.CDS.713.
- CDP + Reduced thioredoxin -> H2O + DCDP + Oxidized thioredoxin in the cytosol. 2 Deoxycytidine diphosphate oxidized thioredoxin 2 oxidoreductase (EC 1.17.4.1), encoded by Psychrobacter_glaciei_S31_bc26__testmultiplegenomes.RAST.CDS.991 or Psychrobacter_glaciei_S31_bc26__testmultiplegenomes.RAST.CDS.997.
- ATP + H+ + DCMP <-> ADP + DCDP in the cytosol. ATP dCMP phosphotransferase (EC 2.7.4.14, 2.7.4.25), encoded by Psychrobacter_glaciei_S31_bc26__testmultiplegenomes.RAST.CDS.713.
- ATP + DCDP <-> ADP + DCTP in the cytosol. ATP dCDP phosphotransferase (EC 2.7.4.6), encoded by Psychrobacter_glaciei_S31_bc26__testmultiplegenomes.RAST.CDS.1901.
- H2O + H+ + DCTP -> Ammonium + DUTP in the cytosol. dCTP aminohydrolase (EC 3.5.4.13), encoded by Psychrobacter_glaciei_S31_bc26__testmultiplegenomes.RAST.CDS.810.
- H2O + DUTP -> 2 H+ + Diphosphate + DUMP in the cytosol. dUTP nucleotidohydrolase (EC 3.6.1.19, 3.6.1.23), encoded by Psychrobacter_glaciei_S31_bc26__testmultiplegenomes.RAST.CDS.1976.
- ATP + H+ + DUMP <-> ADP + DUDP in the cytosol. ATP dUMP phosphotransferase (EC 2.7.4.4, 2.7.4.9), encoded by Psychrobacter_glaciei_S31_bc26__testmultiplegenomes.RAST.CDS.2533.
- ATP + DUDP <-> ADP + DUTP in the cytosol. ATP dUDP phosphotransferase (EC 2.7.4.6), encoded by Psychrobacter_glaciei_S31_bc26__testmultiplegenomes.RAST.CDS.1901.
- 5,10-Methylenetetrahydrofolate + DUMP -> 7,8-Dihydrofolate + DTMP in the cytosol. 5 10 Methylenetetrahydrofolate dUMP C methyltransferase (EC 2.1.1.45), encoded by Psychrobacter_glaciei_S31_bc26__testmultiplegenomes.RAST.CDS.52.
- H2O + DTMP -> Phosphate + Thymidine in the cytosol. Thymidylate 5 phosphohydrolase (EC 3.1.3.35, 3.1.3.5), encoded by Psychrobacter_glaciei_S31_bc26__testmultiplegenomes.RAST.CDS.2509 or Psychrobacter_glaciei_S31_bc26__testmultiplegenomes.RAST.CDS.116 or Psychrobacter_glaciei_S31_bc26__testmultiplegenomes.RAST.CDS.1888.
- ATP + H+ + DTMP <-> ADP + DTDP in the cytosol. ATP dTMP phosphotransferase (EC 2.7.4.12, 2.7.4.13, 2.7.4.9), encoded by Psychrobacter_glaciei_S31_bc26__testmultiplegenomes.RAST.CDS.2533.
- ATP + DTDP <-> ADP + DTTP in the cytosol. ATP dTDP phosphotransferase (EC 2.7.4.6), encoded by Psychrobacter_glaciei_S31_bc26__testmultiplegenomes.RAST.CDS.1901.
- H2O + DUMP -> Phosphate + Deoxyuridine in the cytosol. 2 Deoxyuridine 5 monophosphate phosphohydrolase (EC 3.1.3.5), encoded by Psychrobacter_glaciei_S31_bc26__testmultiplegenomes.RAST.CDS.1888 or Psychrobacter_glaciei_S31_bc26__testmultiplegenomes.RAST.CDS.1888 or Psychrobacter_glaciei_S31_bc26__testmultiplegenomes.RAST.CDS.116 or Psychrobacter_glaciei_S31_bc26__testmultiplegenomes.RAST.CDS.2509.
- H+ + Nicotinamide adenine dinucleotide phosphate - reduced + Oxidized thioredoxin <-> Nicotinamide adenine dinucleotide phosphate + Reduced thioredoxin in the cytosol. NADPH oxidized thioredoxin oxidoreductase (EC 1.6.4.5, 1.8.1.9), encoded by Psychrobacter_glaciei_S31_bc26__testmultiplegenomes.RAST.CDS.2201.
- UDP + Reduced thioredoxin -> H2O + DUDP + Oxidized thioredoxin in the cytosol. 2 Deoxyuridine 5 diphosphate oxidized thioredoxin 2 oxidoreductase (EC 1.17.4.1), encoded by Psychrobacter_glaciei_S31_bc26__testmultiplegenomes.RAST.CDS.991 or Psychrobacter_glaciei_S31_bc26__testmultiplegenomes.RAST.CDS.997.
- 2 ATP + H2O + L-Glutamine + Bicarbonate -> 2 H+ + 2 ADP + Phosphate + L-Glutamate + Carbamoyl phosphate in the cytosol. hydrogen carbonate L glutamine amido ligase ADP forming carbamate phosphorylating (EC 6.3.5.5), encoded by Psychrobacter_glaciei_S31_bc26__testmultiplegenomes.RAST.CDS.955 and Psychrobacter_glaciei_S31_bc26__testmultiplegenomes.RAST.CDS.956.
- Carbamoyl phosphate + L-Aspartate -> H+ + Phosphate + N-Carbamoyl-L-aspartate in the cytosol. carbamoyl phosphate L aspartate carbamoyltransferase (EC 2.1.3.2), encoded by Psychrobacter_glaciei_S31_bc26__testmultiplegenomes.RAST.CDS.2022.
- H2O + dhor_S <-> H+ + N-Carbamoyl-L-aspartate in the cytosol. S dihydroorotate amidohydrolase (EC 3.5.2.3), encoded by Psychrobacter_glaciei_S31_bc26__testmultiplegenomes.RAST.CDS.552 or Psychrobacter_glaciei_S31_bc26__testmultiplegenomes.RAST.CDS.2021.
- 5-Phospho-alpha-D-ribose 1-diphosphate + Uracil -> H+ + Diphosphate + UMP in the cytosol. UMP diphosphate phospho alpha D ribosyltransferase (EC 2.4.2.9), encoded by Psychrobacter_glaciei_S31_bc26__testmultiplegenomes.RAST.CDS.109.
- H2O + up4g -> H+ + UTP + UMP in the cytosol. P1 P4 bis5 uridyl tetraphosphate uridylohydrolase (EC 3.6.1.17), encoded by Psychrobacter_glaciei_S31_bc26__testmultiplegenomes.RAST.CDS.1079.
- H2O + DCMP -> Phosphate + Deoxycytidine in the cytosol. 2 Deoxycytidine 5 monophosphate phosphohydrolase (EC 3.1.3.-, 3.1.3.5), encoded by Psychrobacter_glaciei_S31_bc26__testmultiplegenomes.RAST.CDS.1888 or Psychrobacter_glaciei_S31_bc26__testmultiplegenomes.RAST.CDS.116 or Psychrobacter_glaciei_S31_bc26__testmultiplegenomes.RAST.CDS.2509.
- 5-Phospho-alpha-D-ribose 1-diphosphate + Orotate -> H+ + Diphosphate + Orotidine 5'-phosphate in the cytosol. Orotidine 5 phosphate diphosphate phospho alpha D ribosyl transferase (EC 2.4.2.10), encoded by Psychrobacter_glaciei_S31_bc26__testmultiplegenomes.RAST.CDS.361.
- H+ + Orotidine 5'-phosphate -> CO2 + UMP in the cytosol. orotidine 5 phosphate carboxy lyase UMP forming (EC 4.1.1.23), encoded by Psychrobacter_glaciei_S31_bc26__testmultiplegenomes.RAST.CDS.717.
- Nicotinamide adenine dinucleotide phosphate + 3-Hydroxypropanoate <-> H+ + Nicotinamide adenine dinucleotide phosphate - reduced + Malonate semialdehyde in the cytosol. 3 hydroxypropionate NADP plus oxidoreductase (EC 1.1.1.-, 1.1.1.298), encoded by Psychrobacter_glaciei_S31_bc26__testmultiplegenomes.RAST.CDS.108.